# Lysine degradation - Streptomyces parvus
KEGG pathway spaz00310
Organism: Streptomyces parvus (Prokaryotes > Bacteria > Actinomycetota > Streptomyces)
Projected from a reference pathway through KEGG orthologs, so not all of it need apply to this organism.
Only part of this genome's gene assignments is listed here.
Class: Metabolism > Amino acid metabolism

[Reactions]
- 5-Aminopentanamide => 5-Aminopentanoate. 5-Aminopentanamide + H2O <=> 5-Aminopentanoate + Ammonia (R02273, EC 3.5.1.30). Catalysed by 5-aminopentanamidase: ABXI76_31650.
- 5-Aminopentanoate <=> 5-Oxopentanoate. 5-Aminopentanoate + 2-Oxoglutarate <=> 5-Oxopentanoate + L-Glutamate (R02274, EC 2.6.1.48). Catalysed by 4-aminobutyrate aminotransferase / (S)-3-amino-2-methylpropionate transaminase / 5-aminovalerate transaminase: gabT (ABXI76_08800).
- (S)-2-Hydroxyglutarate => 2-Oxoglutarate. (S)-2-Hydroxyglutarate + Quinone <=> 2-Oxoglutarate + Hydroquinone (R12217, EC 1.1.5.13). Catalysed by (S)-2-hydroxyglutarate dehydrogenase: lhgO (ABXI76_19545).
- Crotonoyl-CoA => (S)-3-Hydroxybutanoyl-CoA. (S)-3-Hydroxybutanoyl-CoA <=> Crotonoyl-CoA + H2O (R03026, EC 4.2.1.17). Catalysed by 3-hydroxyacyl-CoA dehydrogenase / enoyl-CoA hydratase / 3-hydroxybutyryl-CoA epimerase: ABXI76_03440.
- (S)-3-Hydroxybutanoyl-CoA <=> Acetoacetyl-CoA. (S)-3-Hydroxybutanoyl-CoA + NAD+ <=> Acetoacetyl-CoA + NADH + H+ (R01975, EC 1.1.1.35). Catalysed by 3-hydroxyacyl-CoA dehydrogenase / enoyl-CoA hydratase / 3-hydroxybutyryl-CoA epimerase: ABXI76_03440.
- Enzyme N6-(dihydrolipoyl)lysine => Enzyme N6-(lipoyl)lysine. Enzyme N6-(dihydrolipoyl)lysine + NAD+ <=> Enzyme N6-(lipoyl)lysine + NADH + H+ (R07618, EC 1.8.1.4). Catalysed by dihydrolipoyl dehydrogenase: lpdA (ABXI76_27915).
- 4-Trimethylammoniobutanal => 4-Trimethylammoniobutanoate. 4-Trimethylammoniobutanal + NAD+ + H2O <=> 4-Trimethylammoniobutanoate + NADH + H+ (R03283, EC 1.2.1.3). Catalysed by aldehyde dehydrogenase (NAD+): ABXI76_13035, ABXI76_20450, ABXI76_27070.
